A KEGG organism pathway
Organism: Rhodobiaceae bacterium SMS8 (Prokaryotes > Bacteria > Alphaproteobacteria > unclassified Rhodobiaceae)
Derived from the reference map by orthology, which does not show that the pathway is active here.
Only part of this genome's gene assignments is listed here.

## Reactions
- Digalactosylceramide => Galactosylceramide. Digalactosylceramide + H2O <=> Galactosylceramide + D-Galactose (R04019, EC 3.2.1.22). Catalysed by alpha-galactosidase: melA (RHODOSMS8_00083).
- Gangliotriaosylceramide-II3 sulfate => Lactosylceramide sulfate. Gangliotriaosylceramide-II3 sulfate + H2O <=> Lactosylceramide sulfate + N-Acetyl-D-galactosamine (R12963, EC 3.2.1.52). Catalysed by hexosaminidase: exo_I (RHODOSMS8_02263).
- Globoside => alpha-D-Galactosyl-(1->4)-beta-D-galactosyl-(1->4)-beta-D-glucosyl-(1<->1)-ceramide. alpha-D-Galactosyl-(1->4)-beta-D-galactosyl-(1->4)-beta-D-glucosyl-(1<->1)-ceramide + N-Acetyl-D-galactosamine <=> Globoside + H2O (R04184, EC 3.2.1.52). Catalysed by hexosaminidase: exo_I.
- alpha-D-Galactosyl-(1->4)-beta-D-galactosyl-(1->4)-beta-D-glucosyl-(1<->1)-ceramide => Lactosylceramide. alpha-D-Galactosyl-(1->4)-beta-D-galactosyl-(1->4)-beta-D-glucosyl-(1<->1)-ceramide + H2O <=> D-Galactose + Lactosylceramide (R03618, EC 3.2.1.22). Catalysed by alpha-galactosidase: melA.
- N-Acetyl-D-galactosaminyl-(N-acetylneuraminyl)-D-galactosyl-D-glucosylceramide => GM3. N-Acetyl-D-galactosaminyl-(N-acetylneuraminyl)-D-galactosyl-D-glucosylceramide + H2O <=> GM3 + N-Acetyl-D-galactosamine (R04586, EC 3.2.1.52). Catalysed by hexosaminidase: exo_I.
- GA2 => Lactosylceramide. GA2 + H2O <=> Lactosylceramide + N-Acetyl-D-galactosamine (R03492, EC 3.2.1.52). Catalysed by hexosaminidase: exo_I.

The pathway described above: Sphingolipid metabolism - Rhodobiaceae bacterium SMS8
KEGG pathway rbs00600
Class: Metabolism > Lipid metabolism
